Glycolysis / Gluconeogenesis - Bacteriovorax sp. As-1
KEGG pathway bavx00010
Organism: Bacteriovorax sp. As-1
Genes are placed on KEGG's reference pathway by orthology. The organism may not use every step.
Only part of this genome's gene assignments is listed here.
Class: Metabolism > Carbohydrate metabolism

## Reactions
- Phosphoenolpyruvate => Pyruvate. ATP + Pyruvate <=> ADP + Phosphoenolpyruvate (R00200, EC 2.7.1.40). Catalysed by pyruvate kinase: pyk (ACN20O_14955).
- Enzyme N6-(dihydrolipoyl)lysine <=> Enzyme N6-(lipoyl)lysine. Enzyme N6-(dihydrolipoyl)lysine + NAD+ <=> Enzyme N6-(lipoyl)lysine + NADH + H+ (R07618, EC 1.8.1.4). Catalysed by dihydrolipoyl dehydrogenase: lpdA (ACN20O_01610), lpdA (ACN20O_02900).
- Acetate => Acetyl-CoA. ATP + Acetate + CoA <=> AMP + Diphosphate + Acetyl-CoA (R00235, EC 6.2.1.1). Catalysed by acetyl-CoA synthetase: acs (ACN20O_16090).
